A KEGG organism pathway
Organism: Nitrobacter winogradskyi (Prokaryotes > Bacteria > Alphaproteobacteria > Nitrobacter)
The steps and any description are KEGG's general ones. This genome's genes are matched to them by orthology.
Only part of this genome's gene assignments is listed here.

Reaction sequence 1 (genes listed for only part of it):
Step 1: Acetyl-CoA => Pyruvate. Reaction R01196 or R10866.
Step 2: Pyruvate => Phosphoenolpyruvate. ATP + Pyruvate + Orthophosphate <=> AMP + Phosphoenolpyruvate + Diphosphate (R00206, EC 2.7.9.1). Catalysed by pyruvate, orthophosphate dikinase: Nwi_2709.
Step 3: Phosphoenolpyruvate => Oxaloacetate. Orthophosphate + Oxaloacetate <=> H2O + Phosphoenolpyruvate + CO2 (R00345, EC 4.1.1.31). Catalysed by phosphoenolpyruvate carboxylase: Nwi_2278.
Step 4: Oxaloacetate => (S)-Malate. (S)-Malate + NAD+ <=> Oxaloacetate + NADH + H+ (R00342, EC 1.1.1.37). Catalysed by malate dehydrogenase: Nwi_0419.
Step 5: (S)-Malate <=> Fumarate. (S)-Malate <=> Fumarate + H2O (R01082, EC 4.2.1.2). Catalysed by fumarate hydratase, class II: Nwi_2353.
Step 6: Fumarate <=> Succinate. Quinone + Succinate <=> Hydroquinone + Fumarate (R02164, EC 1.3.5.1). Catalysed by succinate dehydrogenase flavoprotein subunit: Nwi_2800; succinate dehydrogenase iron-sulfur subunit: Nwi_2801; succinate dehydrogenase cytochrome b subunit: Nwi_2798; succinate dehydrogenase membrane anchor subunit: Nwi_2799.
Step 7: Succinate => Succinyl-CoA. ATP + Succinate + CoA <=> ADP + Orthophosphate + Succinyl-CoA (R00405, EC 6.2.1.5). Catalysed by succinyl-CoA synthetase alpha subunit: Nwi_0421; succinyl-CoA synthetase beta subunit: Nwi_0420.
Step 8: Succinyl-CoA => 2-Oxoglutarate. Reaction R01197.
Step 9: 2-Oxoglutarate => Isocitrate. Isocitrate + NADP+ <=> 2-Oxoglutarate + CO2 + NADPH + H+ (R00267, EC 1.1.1.42). Catalysed by isocitrate dehydrogenase: Nwi_1294.
Step 10: Isocitrate => cis-Aconitate. Isocitrate <=> cis-Aconitate + H2O (R01900, EC 4.2.1.3). Catalysed by aconitate hydratase: Nwi_0323.
Step 11: cis-Aconitate => Citrate. Citrate <=> cis-Aconitate + H2O (R01325, EC 4.2.1.3). Catalysed by aconitate hydratase: Nwi_0323.
Step 12: Citrate => (3S)-Citryl-CoA. Reaction R01322.
Step 13: (3S)-Citryl-CoA => Oxaloacetate + Acetyl-CoA. Reaction R00354.

Further reactions:
  Acetyl-CoA => Malonyl-CoA. ATP + Acetyl-CoA + HCO3- <=> ADP + Orthophosphate + Malonyl-CoA (R00742, EC 6.4.1.2). Catalysed by acetyl-CoA carboxylase, biotin carboxylase subunit: Nwi_1753; acetyl-CoA carboxylase carboxyl transferase subunit alpha: Nwi_0392; acetyl-CoA carboxylase carboxyl transferase subunit beta: Nwi_0053; acetyl-CoA carboxylase biotin carboxyl carrier protein: Nwi_1752.
  (S)-Methylmalonyl-CoA => (R)-Methylmalonyl-CoA. (R)-Methylmalonyl-CoA <=> (S)-Methylmalonyl-CoA (R02765, EC 5.1.99.1). Catalysed by methylmalonyl-CoA/ethylmalonyl-CoA epimerase: Nwi_1871.
  (R)-Methylmalonyl-CoA <=> Succinyl-CoA (R00833, EC 5.4.99.2). Catalysed by methylmalonyl-CoA mutase: Nwi_2236, Nwi_2238.
  Acetoacetyl-CoA => Acetyl-CoA. 2 Acetyl-CoA <=> CoA + Acetoacetyl-CoA (R00238, EC 2.3.1.16, 2.3.1.9). Catalysed by acetyl-CoA C-acetyltransferase: Nwi_0279, Nwi_2160, Nwi_2994, Nwi_3060.
  10-Formyltetrahydrofolate => 5,10-Methenyltetrahydrofolate. 5,10-Methenyltetrahydrofolate + H2O <=> 10-Formyltetrahydrofolate + H+ (R01655, EC 3.5.4.9). Catalysed by methylenetetrahydrofolate dehydrogenase (NADP+) / methenyltetrahydrofolate cyclohydrolase: Nwi_0480.
  5,10-Methenyltetrahydrofolate => 5,10-Methylenetetrahydrofolate. 5,10-Methylenetetrahydrofolate + NADP+ <=> 5,10-Methenyltetrahydrofolate + NADPH (R01220, EC 1.5.1.5). Catalysed by methylenetetrahydrofolate dehydrogenase (NADP+) / methenyltetrahydrofolate cyclohydrolase: Nwi_0480.
  5,10-Methylenetetrahydrofolate => 5-Methyltetrahydrofolate. 5-Methyltetrahydrofolate + NAD+ <=> 5,10-Methylenetetrahydrofolate + NADH + H+ (R07168, EC 1.5.1.54). Catalysed by methylenetetrahydrofolate reductase (NADH): Nwi_0284.
  Acetyl phosphate <=> Acetate. ATP + Acetate <=> ADP + Acetyl phosphate (R00315, EC 2.7.2.1). Catalysed by acetate kinase: Nwi_1948.
  Acetate => Acetyl-CoA. ATP + Acetate + CoA <=> AMP + Diphosphate + Acetyl-CoA (R00235, EC 6.2.1.1). Catalysed by acetyl-CoA synthetase: Nwi_0467.

This pathway is Carbon fixation pathways in prokaryotes - Nitrobacter winogradskyi.
KEGG pathway nwi00720
Class: Metabolism > Energy metabolism

Carbon fixation is an important pathway for autotrophs living in various environments. Plants and cyanobacteria fix CO2 as organic compounds using solar energy mainly by the reductive pentose phosphate cycle (also called Calvin cycle, Calvin-Benson cycle, or Calvin-Benson-Bassham cycle). There are, at least, five additional carbon fixation pathways known to exist in autotrophic bacteria and archaea, which differ in reducing compounds, energy source, and oxygen sensitivity of enzymes. (i) The reductive citric acid cycle (Arnon-Buchanan cycle) is found in microaerophiles and anaerobes, such as green sulfur bacteria. In one complete turn of this cycle, four molecules of CO2 are fixed by the enzymes that are sensitive to oxygen, resulting in the production of one molecule of oxaloacetate, which is itself an intermediate of the cycle. (ii) The reductive acetyl-CoA pathway (Wood-Ljungdahl pathway) is found in strictly anaerobic bacteria and archaea (Proteobacteria, Planctomycetes, Spirochaetes, and Euryarchaeota), some of which are methane-forming. A bifunctional enzyme, carbon monoxide dehydrogenase/acetyl-CoA synthase, catalyzes the reactions from CO2 to CO and from CO2 to a methyl group, and then to generate acetyl-CoA. (iii) The 3-hydroxypropionate bicycle is found in some green non-sulphur bacteria of the family Chloroflexaceae. In one complete turn of this bicycle, three molecules of bicarbonate are converted into one molecule of pyruvate. In addition, this bicycle provides the secondary benefit of useful intermediates for biosynthesis: acetyl-CoA, glyoxylate, and succinyl-CoA. (iv) The hydroxypropionate-hydroxybutyrate cycle is found in aerobic Crenarchaeota, Acidianus, Metallosphaera, and Sulfolobales. Some of the intermediates and the carboxylation reactions are the same as in the 3-hydroxypropionate bicycle. One complete turn of this cycle generates two molecules of acetyl-CoA, one of which is reutilized in the the cycle and the other is removed for cell material biosynthesis. (v) The dicarboxylate-hydroxybutyrate cycle was named after its intermediates: succinate (a kind of dicarboxylate) and hydroxybutyrate. This cycle has been found only in Ignicoccus hospitals, a strictly anaerobic hyperthermophilic archaea. Recent genome study suggests that this cycle may exist in Desulfurococcales (to which Ignicoccus belongs) and Thermoproteales (a taxon close to the origin of archaea). The first half of the cycle, from acetyl-CoA to succinate-CoA, corresponds to the reductive citric acid cycle and the latter half of the cycle, from succinate-CoA to two molecules of acetyl-CoA, corresponds to the hydroxypropionate-hydroxybutyrate cycle.
